A KEGG organism pathway
Organism: Nocardioides seonyuensis (Prokaryotes > Bacteria > Actinomycetota > Nocardioides)
Projected from a reference pathway through KEGG orthologs, so not all of it need apply to this organism.
Only part of this genome's gene assignments is listed here.

[Genes]
- xth (EXE58_02815): exodeoxyribonuclease III [K01142; EC 3.1.11.2]
- EXE58_00245: deoxyribonuclease IV [K01151; EC 3.1.21.2]
- EXE58_08170: deoxyribonuclease IV [K01151; EC 3.1.21.2]
- EXE58_04900: DNA-3-methyladenine glycosylase I [K01246; EC 3.2.2.20]
- ligA (EXE58_01560): NAD-dependent DNA ligase LigA [K01972; EC 6.5.1.2]
- polA (EXE58_16375): DNA polymerase I [K02335; EC 2.7.7.7]
- EXE58_05430: A/G-specific adenine glycosylase [K03575; EC 3.2.2.31]
- EXE58_04530: uracil-DNA glycosylase [K03648; EC 3.2.2.27]
- EXE58_17215: DNA-3-methyladenine glycosylase [K03652; EC 3.2.2.21]
- EXE58_16065: Fpg/Nei family DNA glycosylase [K05522; EC 3.2.2.-, 4.2.99.18]
- mutM (EXE58_01010): bifunctional DNA-formamidopyrimidine glycosylase/DNA-(apurinic or apyrimidinic site) lyase [K10563; EC 3.2.2.23, 4.2.99.18]
- EXE58_07795: Fpg/Nei family DNA glycosylase [K10563; EC 3.2.2.23, 4.2.99.18]
- nth (EXE58_06530): endonuclease III [K10773; EC 3.2.2.-, 4.2.99.18]
- EXE58_01130: DNA-3-methyladenine glycosylase 2 family protein [K13529; EC 3.2.2.21]
- EXE58_03365: uracil-DNA glycosylase [K21929; EC 3.2.2.27]

This pathway is Base excision repair - Nocardioides seonyuensis.
KEGG pathway nsn03410
Class: Genetic Information Processing > Replication and repair
